One subsystem of ecModel_batch_improved (Yeast-Species-GEMs, ec_Lachancea_fermentati_GEM), a genome-scale metabolic model of Lachancea fermentati: 7 reactions and 3 genes.

1. 2-aceto-2-hydroxybutanoate synthase (arm)
   2-oxobutanoate + H+ + pyruvate => pmet_r_0016  (mitochondrion)
   Genes: (A0A1G4MF93_LACFM and A0A1G4MA37_LACFM) or A0A1G4MA37_LACFM

2. 2-aceto-2-hydroxybutanoate synthase (No1)
   pmet_r_0016 [mitochondrion] + 1.7253e-05 prot_A0A1G4MA37 [cytoplasm] + 1.7253e-05 prot_A0A1G4MF93 [cytoplasm] => (S)-2-acetyl-2-hydroxybutanoate [mitochondrion] + CO2 [mitochondrion]
   Genes: A0A1G4MF93_LACFM and A0A1G4MA37_LACFM

3. 2-aceto-2-hydroxybutanoate synthase (No2)
   pmet_r_0016 [mitochondrion] + 1.7253e-05 prot_A0A1G4MA37 [cytoplasm] => (S)-2-acetyl-2-hydroxybutanoate [mitochondrion] + CO2 [mitochondrion]
   Genes: A0A1G4MA37_LACFM

4. 3-isopropylmalate dehydrogenase (No1)
   (2R,3S)-3-isopropylmalate + NAD + 3.0694e-05 prot_A0A1G4MFQ2 => (2S)-2-isopropyl-3-oxosuccinate + H+ + NADH  (cytoplasm)
   Genes: A0A1G4MFQ2_LACFM

5. acetolactate synthase (arm)
   H+ + 2 pyruvate => pmet_r_0097  (mitochondrion)
   Genes: (A0A1G4MF93_LACFM and A0A1G4MA37_LACFM) or A0A1G4MA37_LACFM

6. acetolactate synthase (No1)
   3.4507e-05 prot_A0A1G4MA37 [cytoplasm] + 3.4507e-05 prot_A0A1G4MF93 [cytoplasm] + pmet_r_0097 [mitochondrion] => 2-acetyllactic acid [mitochondrion] + CO2 [mitochondrion]
   Genes: A0A1G4MF93_LACFM and A0A1G4MA37_LACFM

7. acetolactate synthase (No2)
   3.4507e-05 prot_A0A1G4MA37 [cytoplasm] + pmet_r_0097 [mitochondrion] => 2-acetyllactic acid [mitochondrion] + CO2 [mitochondrion]
   Genes: A0A1G4MA37_LACFM

Genes: A0A1G4MF93_LACFM, A0A1G4MA37_LACFM, A0A1G4MFQ2_LACFM

Subsystem: C5-Branched dibasic acid metabolism